Protein families (COGs) of one pathway or functional system:

- ArgA (COG1246): N-acetylglutamate synthase; EC 2.3.1.1. Reaction: L-glutamate + acetyl-CoA = N-acetyl-L-glutamate + CoA + H(+). Category: Amino acid transport and metabolism. Found in 1725 of 2296 genomes (most in Gammaproteobacteria 287, Alphaproteobacteria 216, Actinomycetota 210, Betaproteobacteria 156). PDB 2R98
- ArgJ (COG1364): Glutamate N-acetyltransferase (ornithine transacetylase); EC 2.3.1.1;EC 2.3.1.35. Reaction: L-glutamate + acetyl-CoA = N-acetyl-L-glutamate + CoA + H(+); N(2)-acetyl-L-ornithine + L-glutamate = N-acetyl-L-glutamate + L-ornithine. Category: Amino acid transport and metabolism. Found in 1423 of 2296 genomes (most in Alphaproteobacteria 269, Actinomycetota 228, Betaproteobacteria 154, Gammaproteobacteria 145). PDB 1VRA
- ArgB (COG0548): N-acetylglutamate kinase; EC 2.7.2.8. Reaction: N-acetyl-L-glutamate + ATP = N-acetyl-L-glutamyl 5-phosphate + ADP. Category: Amino acid transport and metabolism. Found in 1852 of 2296 genomes (most in Alphaproteobacteria 278, Gammaproteobacteria 275, Actinomycetota 226, Betaproteobacteria 157). PDB 3S6G
- ArgC (COG0002): N-acetyl-gamma-glutamylphosphate reductase; EC 1.2.1.38. Reaction: N-acetyl-L-glutamate 5-semialdehyde + phosphate + NADP(+) = N-acetyl-L-glutamyl 5-phosphate + NADPH + H(+). Category: Amino acid transport and metabolism. Found in 1867 of 2296 genomes (most in Gammaproteobacteria 287, Alphaproteobacteria 277, Actinomycetota 227, Bacteroidota 156). PDB 3DR3
- ArgD (COG0160): Acetylornithine aminotransferase; EC 2.6.1.11. Reaction: N(2)-acetyl-L-ornithine + 2-oxoglutarate = N-acetyl-L-glutamate 5-semialdehyde + L-glutamate. Category: Amino acid transport and metabolism. Found in 1184 of 2296 genomes (most in Gammaproteobacteria 204, Actinomycetota 195, Alphaproteobacteria 160, Betaproteobacteria 93). PMID:25243376;33468590. PDB 1SF2
- ArgD (COG4992): Acetylornithine aminotransferase; EC 2.6.1.11;EC 2.6.1.17. Reaction: N(2)-acetyl-L-ornithine + 2-oxoglutarate = N-acetyl-L-glutamate 5-semialdehyde + L-glutamate; N-succinyl-(2S,6S)-2,6-diaminopimelate + 2-oxoglutarate = (S)-2-succinylamino-6-oxoheptanedioate + L-glutamate. Category: Amino acid transport and metabolism. Found in 1958 of 2296 genomes (most in Gammaproteobacteria 299, Alphaproteobacteria 282, Actinomycetota 226, Bacteroidota 186). PDB 2E54
- ArgE (COG0624): Acetylornithine deacetylase; EC 3.5.1.16. Reaction: N(2)-acetyl-L-ornithine + H2O = L-ornithine + acetate. Category: Amino acid transport and metabolism. Found in 2041 of 2296 genomes (most in Gammaproteobacteria 320, Alphaproteobacteria 293, Actinomycetota 253, Bacteroidota 187). PDB 1CG2
- CarA (COG0505): Carbamoylphosphate synthase small subunit; EC 6.3.5.5. Reaction: hydrogencarbonate + L-glutamine + 2 ATP + H2O = carbamoyl phosphate + L-glutamate + 2 ADP + phosphate + 2 H(+). Category: Amino acid transport and metabolism. Found in 2021 of 2296 genomes (most in Gammaproteobacteria 320, Alphaproteobacteria 278, Actinomycetota 238, Bacteroidota 184). PDB 1C30
- CarB (COG0458): Carbamoylphosphate synthase large subunit; EC 6.3.5.5. Reaction: hydrogencarbonate + L-glutamine + 2 ATP + H2O = carbamoyl phosphate + L-glutamate + 2 ADP + phosphate + 2 H(+). Category: Amino acid transport and metabolism. Found in 2043 of 2296 genomes (most in Gammaproteobacteria 322, Alphaproteobacteria 278, Actinomycetota 236, Bacteroidota 187). PDB 1C30
- ArgF (COG0078): Ornithine carbamoyltransferase; EC 2.1.3.3. Reaction: carbamoyl phosphate + L-ornithine = L-citrulline + phosphate + H(+). Category: Amino acid transport and metabolism. Found in 2051 of 2296 genomes (most in Gammaproteobacteria 311, Alphaproteobacteria 275, Actinomycetota 243, Betaproteobacteria 161). PDB 1A1S
- ArgG (COG0137): Argininosuccinate synthase; EC 6.3.4.5. Reaction: L-citrulline + L-aspartate + ATP = 2-(N(omega)-L-arginino)succinate + AMP + diphosphate + H(+). Category: Amino acid transport and metabolism. Found in 1934 of 2296 genomes (most in Gammaproteobacteria 303, Alphaproteobacteria 275, Actinomycetota 241, Betaproteobacteria 161). PDB 1J1Z
- ArgH (COG0165): Argininosuccinate lyase; EC 4.3.2.1. Reaction: 2-(N(omega)-L-arginino)succinate = fumarate + L-arginine. Category: Amino acid transport and metabolism. Found in 1946 of 2296 genomes (most in Gammaproteobacteria 304, Alphaproteobacteria 277, Actinomycetota 240, Betaproteobacteria 159). PDB 1AOS

These groups make up the pathway or system: Arginine biosynthesis.
